Pathway: Butanoate metabolism - Globicatella sanguinis
KEGG pathway gsg00650
Organism: Globicatella sanguinis (Prokaryotes > Bacteria > Bacilli > Globicatella)
The steps and any description are KEGG's general ones. This genome's genes are matched to them by orthology.
Only part of this genome's gene assignments is listed here.
Class: Metabolism > Carbohydrate metabolism

Reactions
- Acetyl-CoA <=> Acetoacetyl-CoA. 2 Acetyl-CoA <=> CoA + Acetoacetyl-CoA (R00238, EC 2.3.1.9). Catalysed by acetyl-CoA C-acetyltransferase: CYJ72_003755.
- Pyruvate => Acetyl-CoA. Acetyl-CoA + Formate <=> CoA + Pyruvate (R00212, EC 2.3.1.54). Catalysed by formate C-acetyltransferase: pflB (CYJ72_009225).
- Butanal => Butanoyl-CoA. Butanal + CoA + NAD+ <=> Butanoyl-CoA + NADH + H+ (R01172, EC 1.2.1.10). Catalysed by acetaldehyde dehydrogenase / alcohol dehydrogenase: adhE (CYJ72_001500).
- (S)-3-Hydroxybutanoyl-CoA <=> Acetoacetyl-CoA. (S)-3-Hydroxybutanoyl-CoA + NAD+ <=> Acetoacetyl-CoA + NADH + H+ (R01975, EC 1.1.1.35). Catalysed by 3-hydroxyacyl-CoA dehydrogenase: CYJ72_006390.
- (S)-3-Hydroxybutanoyl-CoA <=> Acetoacetyl-CoA. (S)-3-Hydroxybutanoyl-CoA + NADP+ <=> Acetoacetyl-CoA + NADPH + H+ (R01976, EC 1.1.1.157). Catalysed by 3-hydroxybutyryl-CoA dehydrogenase: CYJ72_008335.
- Glutaconyl-1-CoA => Crotonoyl-CoA. Glutaconyl-1-CoA <=> Crotonoyl-CoA + CO2 (R03028, EC 1.3.8.6, 7.2.4.5). Catalysed by carboxybiotin decarboxylase: CYJ72_006365.
